# Cell cycle - Caulobacter - Ensifer adhaerens OV14
KEGG pathway ead04112
Organism: Ensifer adhaerens OV14 (Prokaryotes > Bacteria > Alphaproteobacteria > Ensifer)
Genes are placed on KEGG's reference pathway by orthology. The organism may not use every step.
Class: Cellular Processes > Cell growth and death

Interactions and regulation (reference wiring, genes placed by orthology):
Key: -> activation, -| inhibition, => induced expression, =| repressed expression, --- binding, -+- dissociation, ..> indirect effect, -/- lost interaction, ... state change.
dnaA => OV14_1434 [gcrA]; OV14_1462 [podJ]; OV14_2151 [dnaB]
OV14_1462 [podJ] --- OV14_2049 [pleC]/OV14_3078 [pleC]
OV14_2049 [pleC]/OV14_3078 [pleC] -> OV14_2346 [pleD] (phosphorylation)
OV14_2049 [pleC]/OV14_3078 [pleC] -| OV14_2345 [divK] (dephosphorylation)
OV14_2049 [pleC]/OV14_3078 [pleC] --- OV14_2019 [divJ]
OV14_2345 [divK] -| OV14_2977 [cckA]
OV14_2977 [cckA] -> OV14_0191 [chpT] (phosphorylation)
OV14_0191 [chpT] -> OV14_0189 [ctrA] (phosphorylation)
OV14_0191 [chpT] -| OV14_0114 [cpdR]/OV14_0318 [cpdR] (phosphorylation)
OV14_0189 [ctrA] => OV14_2345 [divK]; ftsQ; ftsZ2/ftsZ1; ftsA; ftsW; murG; ccrM; pilA1; OV14_2346 [pleD]; OV14_0264 [rcdA]
OV14_0189 [ctrA] =| OV14_1462 [podJ]
OV14_2019 [divJ] -> OV14_2345 [divK]; OV14_2346 [pleD] (phosphorylation)
OV14_1434 [gcrA] => OV14_0189 [ctrA]; OV14_1462 [podJ]; OV14_2049 [pleC]/OV14_3078 [pleC]
OV14_1434 [gcrA] =| OV14_2151 [dnaB]
OV14_2301 [lon] -| ccrM
the complex of clpP/clpP3/OV14_0061 [clpP] + clpX -| OV14_0189 [ctrA]
the complex of clpP/clpP3/OV14_0061 [clpP] + clpX -| OV14_0114 [cpdR]/OV14_0318 [cpdR]

Genes:
OV14_2301: ATP-dependent protease La [K01338; EC 3.4.21.53]
OV14_0061: putative peptidase S14, ClpP [K01358; EC 3.4.21.92]
clpP (OV14_2299): ATP-dependent Clp protease proteolytic subunit [K01358; EC 3.4.21.92]
clpP3 (OV14_3851): ATP-dependent Clp protease proteolytic subunit 3 [K01358; EC 3.4.21.92]
dnaA (OV14_1279): chromosomal replication initiator protein DnaA [K02313]
OV14_2151: replicative DNA helicase [K02314; EC 5.6.2.3]
OV14_2346: two component response regulator [K02488; EC 2.7.7.65]
murG (OV14_3582): UDP-N-acetylglucosamine--N-acetylmuramyl-(pentapeptide)pyrophosphoryl-undecaprenol N-acetylglucosamine transferase [K02563; EC 2.4.1.227]
pilA1 (OV14_0976): putative PilA pilus assembly protein [K02651]
ftsZ2 (OV14_3352): cell division protein FtsZ2 [K03531]
ftsZ1 (OV14_3574): cell division protein FtsZ1 [K03531]
clpX (OV14_2300): ATP-dependent Clp protease ATP-binding subunit ClpX [K03544]
ftsW (OV14_3583): cell division protein FtsW [K03588; EC 2.4.99.28]
ftsQ (OV14_3576): cell division protein FtsQ-like protein [K03589]
ftsA (OV14_3575): cell division protein FtsA [K03590]
OV14_2049: two component sensor kinase [K07716; EC 2.7.13.3]
OV14_3078: two component sensor kinase [K07716; EC 2.7.13.3]
OV14_2019: two component sensor kinase [K11357; EC 2.7.13.3]
OV14_2345: putative response regulator in two-component regulatory system [K11443]
OV14_2582: zinc metallopeptidase [K11749; EC 3.4.24.-]
ccrM (OV14_1873): modification methylase SmeIP [K13581; EC 2.1.1.72]
OV14_1462: localization factor PodJL [K13582]
OV14_1434: GcrA cell cycle regulator [K13583]
OV14_0189: two component response regulator [K13584]
OV14_2977: two component sensor kinase [K13587; EC 2.7.13.3]
OV14_0191: hypothetical protein [K13588]
OV14_0114: putative two-component response regulator transcriptional regulatory protein [K13589]
OV14_0318: putative two-component response regulator transcriptional regulatory protein [K13589]
OV14_0264: regulator of CtrA degradation [K13592]
